Glycerophospholipid metabolism - Streptomyces clavuligerus
KEGG pathway sclf00564
Organism: Streptomyces clavuligerus (Prokaryotes > Bacteria > Actinomycetota > Streptomyces)
Projected from a reference pathway through KEGG orthologs, so not all of it need apply to this organism.
Class: Metabolism > Lipid metabolism

## Phosphatidylethanolamine (PE) biosynthesis, PA => PS => PE (module M00093, complete in this genome)
(1) Phosphatidate => CDP-diacylglycerol. CTP + Phosphatidate <=> Diphosphate + CDP-diacylglycerol (R01799, EC 2.7.7.41). Catalysed by phosphatidate cytidylyltransferase: BB341_06115.
(2) CDP-diacylglycerol => Phosphatidylserine. CDP-diacylglycerol + L-Serine <=> CMP + Phosphatidylserine (R01800, EC 2.7.8.8). Catalysed by CDP-diacylglycerol---serine O-phosphatidyltransferase: BB341_03705.
(3) Phosphatidylserine => Phosphatidylethanolamine. Phosphatidylserine <=> Phosphatidylethanolamine + CO2 (R02055, EC 4.1.1.65). Catalysed by phosphatidylserine decarboxylase: BB341_03700.

## Further reactions
* 1,2-Diacyl-sn-glycerol => Phosphatidate. ATP + 1,2-Diacyl-sn-glycerol <=> ADP + Phosphatidate (R02240, EC 2.7.1.107). Catalysed by diacylglycerol kinase (ATP): BB341_23720.
* Phosphatidylcholine => Choline phosphate + 1,2-Diacyl-sn-glycerol. Phosphatidylcholine + H2O <=> 1,2-Diacyl-sn-glycerol + Choline phosphate (R01312, EC 3.1.4.3). Catalysed by phospholipase C: BB341_02570, BB341_26755.
* sn-Glycero-3-phosphocholine => sn-Glycerol 3-phosphate + Choline. sn-Glycero-3-phosphocholine + H2O <=> Choline + sn-Glycerol 3-phosphate (R01030, EC 3.1.4.46). Catalysed by glycerophosphoryl diester phosphodiesterase: BB341_14405, BB341_06055, BB341_23990, BB341_24640, BB341_26285, BB341_22225.
* sn-Glycerol 3-phosphate <=> Glycerone phosphate. sn-Glycerol 3-phosphate + NAD+ <=> Glycerone phosphate + NADH + H+ (R00842, EC 1.1.1.94). Catalysed by glycerol-3-phosphate dehydrogenase (NAD(P)+): BB341_06360.
* 1-Acyl-sn-glycerol 3-phosphate => Phosphatidate. Phosphatidate + CoA <=> 1-Acyl-sn-glycerol 3-phosphate + Acyl-CoA (R02241, EC 2.3.1.51). Catalysed by 1-acyl-sn-glycerol-3-phosphate acyltransferase: BB341_23135, BB341_23985, BB341_25300, BB341_21430.
* Glycerone phosphate => sn-Glycerol 1-phosphate. sn-Glycerol 1-phosphate + NAD+ <=> Glycerone phosphate + NADH + H+ (R05679, EC 1.1.1.261). Catalysed by glycerol-1-phosphate dehydrogenase [NAD(P)+]: BB341_02845.
* Glycerone phosphate => sn-Glycerol 1-phosphate. sn-Glycerol 1-phosphate + NADP+ <=> Glycerone phosphate + NADPH + H+ (R05680, EC 1.1.1.261). Catalysed by glycerol-1-phosphate dehydrogenase [NAD(P)+]: BB341_02845.
* sn-Glycerol 3-phosphate <=> Glycerone phosphate. sn-Glycerol 3-phosphate + NADP+ <=> Glycerone phosphate + NADPH + H+ (R00844, EC 1.1.1.94). Catalysed by glycerol-3-phosphate dehydrogenase (NAD(P)+): BB341_06360.
* sn-Glycerol 3-phosphate <=> Glycerone phosphate. sn-Glycerol 3-phosphate + FAD <=> Glycerone phosphate + FADH2 (R00848, EC 1.1.5.3). Catalysed by glycerol-3-phosphate dehydrogenase: BB341_10160, BB341_23570.
* Phosphatidylethanolamine => Ethanolamine phosphate + 1,2-Diacyl-sn-glycerol. Phosphatidylethanolamine + H2O <=> 1,2-Diacyl-sn-glycerol + Ethanolamine phosphate (R02052, EC 3.1.4.3). Catalysed by phospholipase C: BB341_02570, BB341_26755.
* sn-Glycero-3-phosphoethanolamine => Ethanolamine + sn-Glycerol 3-phosphate. sn-Glycero-3-phosphoethanolamine + H2O <=> Ethanolamine + sn-Glycerol 3-phosphate (R01470, EC 3.1.4.46). Catalysed by glycerophosphoryl diester phosphodiesterase: BB341_14405, BB341_06055, BB341_23990, BB341_24640, BB341_26285, BB341_22225.
* CDP-diacylglycerol => Phosphatidylglycerophosphate. CDP-diacylglycerol + sn-Glycerol 3-phosphate <=> CMP + Phosphatidylglycerophosphate (R01801, EC 2.7.8.5). Catalysed by CDP-diacylglycerol---glycerol-3-phosphate 3-phosphatidyltransferase: BB341_05690, BB341_24170.
* Phosphatidylglycerol => 1,2-Diacyl-sn-glycerol + 1,2-Diacyl-sn-glycerol. Phosphatidylglycerol + H2O <=> 1,2-Diacyl-sn-glycerol + sn-Glycerol 3-phosphate (R02027, EC 3.1.4.3). Catalysed by phospholipase C: BB341_02570, BB341_26755.
* CDP-diacylglycerol + Phosphatidylglycerol => Cardiolipin. Phosphatidylglycerol + CDP-diacylglycerol <=> Cardiolipin + CMP (R02030, EC 2.7.8.41). Catalysed by cardiolipin synthase (CMP-forming): BB341_24810.

## Modules complete in this genome
* Phosphatidylethanolamine (PE) biosynthesis, PA => PS => PE (M00093)
